CDP-diacylglycerol biosynthesis in Desulfosporosinus lacus DSM 15449

Class: Phospholipid metabolism. Proteins placed by automatic annotation (unreviewed entries).

Sub-pathway: CDP-diacylglycerol from sn-glycerol 3-phosphate
Step 3 of 3: phosphatidate cytidylyltransferase (EC 2.7.7.41). Genes: SAMN02746098_04842 (A0A1M6F039)
  a 1,2-diacyl-sn-glycero-3-phosphate + CTP + H(+) = a CDP-1,2-diacyl-sn-glycerol + diphosphate [RHEA:16229]
